# Porphyrin metabolism - Thermocaproicibacter melissae
KEGG pathway tmel00860
Organism: Thermocaproicibacter melissae (Prokaryotes > Bacteria > Clostridia > Thermocaproicibacter)
Projected from a reference pathway through KEGG orthologs, so not all of it need apply to this organism.
Class: Metabolism > Metabolism of cofactors and vitamins

Porphyrins are a group of chemical compounds with the backbone ring structure consisting of four linked pyrrole units. Metal complexes of porphyrins, as well as those of corrinoids with the one-carbon shorter ring structure, play important biological roles. They include iron-containing heme, magnesium-containing chlorophyll, nickel-containing coenzyme F430 and cobalt-containing cobamide (such as vitamin B12 coenzyme) as shown in this map.

## Reactions
- L-Glutamate => L-Glutamyl-tRNA(Glu). tRNA(Glu) + L-Glutamate + ATP <=> L-Glutamyl-tRNA(Glu) + Diphosphate + AMP (R05578, EC 6.1.1.17). Catalysed by glutamyl-tRNA synthetase: gltX (NOG13_08655).
- Protoporphyrinogen IX => Protoporphyrin. Protoporphyrinogen IX + 3 Quinone <=> Protoporphyrin + 3 Hydroquinone (R09489, EC 1.3.5.3). Catalysed by menaquinone-dependent protoporphyrinogen oxidase: NOG13_05105.
